Pathway: Butanoate metabolism - Halotalea alkalilenta
KEGG pathway haa00650
Organism: Halotalea alkalilenta (Prokaryotes > Bacteria > other Gammaproteobacteria > Halotalea)
Genes are placed on KEGG's reference pathway by orthology. The organism may not use every step.
Class: Metabolism > Carbohydrate metabolism

GABA (gamma-Aminobutyrate) shunt (module M00027, partly present)
1. L-Glutamate => 4-Aminobutanoate. Reaction R00261. No gene is listed for this step.
2. 4-Aminobutanoate <=> Succinate semialdehyde. 4-Aminobutanoate + 2-Oxoglutarate <=> Succinate semialdehyde + L-Glutamate (R01648, EC 2.6.1.19). Catalysed by 4-aminobutyrate aminotransferase: A5892_02960, A5892_12500; 4-aminobutyrate aminotransferase / (S)-3-amino-2-methylpropionate transaminase / 5-aminovalerate transaminase: A5892_04800.
3. Succinate semialdehyde => Succinate. Succinate semialdehyde + NAD+ + H2O <=> Succinate + NADH + H+ (R00713, EC 1.2.1.16, 1.2.1.24). Catalysed by succinate-semialdehyde dehydrogenase / glutarate-semialdehyde dehydrogenase: A5892_10465, gabD (A5892_10620), gabD (A5892_04820), A5892_18535, A5892_15525; succinate-semialdehyde dehydrogenase: A5892_02955. Alternatively: Succinate semialdehyde + NADP+ + H2O <=> Succinate + NADPH + H+ (R00714, EC 1.2.1.16, 1.2.1.79). Catalysed by succinate-semialdehyde dehydrogenase / glutarate-semialdehyde dehydrogenase: A5892_10465, gabD, A5892_18535, A5892_15525; succinate-semialdehyde dehydrogenase: A5892_02955.

Further reactions
Acetyl-CoA <=> Acetoacetyl-CoA. 2 Acetyl-CoA <=> CoA + Acetoacetyl-CoA (R00238, EC 2.3.1.9). Catalysed by acetyl-CoA C-acetyltransferase: A5892_02215, A5892_05425.
Acetoacetyl-CoA + Acetyl-CoA => (S)-3-Hydroxy-3-methylglutaryl-CoA. (S)-3-Hydroxy-3-methylglutaryl-CoA + CoA <=> Acetyl-CoA + H2O + Acetoacetyl-CoA (R01978, EC 2.3.3.10). Catalysed by hydroxymethylglutaryl-CoA synthase: A5892_17855.
Propan-2-ol <=> Acetone. Propan-2-ol + NAD+ <=> Acetone + NADH + H+ (R10703, EC 1.1.1.-). Catalysed by alcohol dehydrogenase: A5892_15515.
Succinate <=> Fumarate. Quinone + Succinate <=> Hydroquinone + Fumarate (R02164, EC 1.3.5.1). Catalysed by succinate dehydrogenase flavoprotein subunit: sdhA (A5892_14305); succinate dehydrogenase iron-sulfur subunit: sdhB (A5892_14300); succinate dehydrogenase cytochrome b subunit: A5892_14315; succinate dehydrogenase membrane anchor subunit: A5892_14310.
(R)-Malate <=> Pyruvate. (R)-Malate + NAD+ <=> Pyruvate + CO2 + NADH + H+ (R00215, EC 1.1.1.83). Catalysed by tartrate dehydrogenase/decarboxylase / D-malate dehydrogenase: A5892_04405.
Pyruvate => (S)-2-Acetolactate. (S)-2-Acetolactate + CO2 <=> 2 Pyruvate (R00226, EC 2.2.1.6). Catalysed by acetolactate synthase I/II/III large subunit: A5892_19080; acetolactate synthase I/III small subunit: ilvH (A5892_19075).
(R)-Acetoin <=> (R,R)-Butane-2,3-diol. (R,R)-Butane-2,3-diol + NAD+ <=> (R)-Acetoin + NADH + H+ (R02946, EC 1.1.1.4). Catalysed by (R,R)-butanediol dehydrogenase / meso-butanediol dehydrogenase / diacetyl reductase: A5892_06750; meso-butanediol dehydrogenase / (S,S)-butanediol dehydrogenase / diacetyl reductase: A5892_10470, A5892_04125, A5892_15520.
Diacetyl => (R)-Acetoin. (R)-Acetoin + NAD+ <=> Diacetyl + NADH + H+ (R02855, EC 1.1.1.303). Catalysed by (R,R)-butanediol dehydrogenase / meso-butanediol dehydrogenase / diacetyl reductase: A5892_06750; meso-butanediol dehydrogenase / (S,S)-butanediol dehydrogenase / diacetyl reductase: A5892_10470, A5892_04125, A5892_15520.
Diacetyl => (S)-Acetoin. Diacetyl + NADH + H+ <=> (S)-Acetoin + NAD+ (R09078, EC 1.1.1.304). Catalysed by meso-butanediol dehydrogenase / (S,S)-butanediol dehydrogenase / diacetyl reductase: A5892_10470, A5892_04125, A5892_15520.
(S)-Acetoin <=> (S,S)-Butane-2,3-diol. (S,S)-Butane-2,3-diol + NAD+ <=> (S)-Acetoin + NADH + H+ (R03707, EC 1.1.1.76). Catalysed by meso-butanediol dehydrogenase / (S,S)-butanediol dehydrogenase / diacetyl reductase: A5892_10470, A5892_04125, A5892_15520.
Crotonoyl-CoA => Butanoyl-CoA. Butanoyl-CoA + NAD+ <=> Crotonoyl-CoA + NADH + H+ (R01171, EC 1.3.1.44). Catalysed by enoyl-[acyl-carrier protein] reductase / trans-2-enoyl-CoA reductase (NAD+): A5892_17200.
Crotonoyl-CoA <=> (S)-3-Hydroxybutanoyl-CoA. (S)-3-Hydroxybutanoyl-CoA <=> Crotonoyl-CoA + H2O (R03026, EC 4.2.1.150, 4.2.1.17). Catalysed by enoyl-CoA hydratase: A5892_10425; short-chain-enoyl-CoA hydratase: A5892_18455; 3-hydroxyacyl-CoA dehydrogenase / enoyl-CoA hydratase / 3-hydroxybutyryl-CoA epimerase: A5892_05420.
(S)-3-Hydroxybutanoyl-CoA <=> Acetoacetyl-CoA. (S)-3-Hydroxybutanoyl-CoA + NAD+ <=> Acetoacetyl-CoA + NADH + H+ (R01975, EC 1.1.1.35). Catalysed by 3-hydroxyacyl-CoA dehydrogenase / enoyl-CoA hydratase / 3-hydroxybutyryl-CoA epimerase: A5892_05420; 3-hydroxyacyl-CoA dehydrogenase: A5892_18030.
(S)-3-Hydroxybutanoyl-CoA <=> Acetoacetyl-CoA. (S)-3-Hydroxybutanoyl-CoA + NADP+ <=> Acetoacetyl-CoA + NADPH + H+ (R01976, EC 1.1.1.157). Catalysed by 3-hydroxybutyryl-CoA dehydrogenase: A5892_00725, A5892_10430.
(S)-3-Hydroxybutanoyl-CoA <=> (R)-3-Hydroxybutanoyl-CoA (R03276, EC 5.1.2.3). Catalysed by 3-hydroxyacyl-CoA dehydrogenase / enoyl-CoA hydratase / 3-hydroxybutyryl-CoA epimerase: A5892_05420.
Succinyl-CoA <=> Succinate. Succinyl-CoA + Acetate <=> Acetyl-CoA + Succinate (R10343, EC 2.8.3.18). Catalysed by succinyl-CoA:acetate CoA-transferase: A5892_13430.
meso-2,3-Butanediol <=> (S)-Acetoin. meso-2,3-Butanediol + NAD+ <=> (S)-Acetoin + NADH + H+ (R10504, EC 1.1.1.-). Catalysed by (R,R)-butanediol dehydrogenase / meso-butanediol dehydrogenase / diacetyl reductase: A5892_06750.
meso-2,3-Butanediol <=> (R)-Acetoin. meso-2,3-Butanediol + NAD+ <=> (R)-Acetoin + NADH + H+ (R10505, EC 1.1.1.-). Catalysed by meso-butanediol dehydrogenase / (S,S)-butanediol dehydrogenase / diacetyl reductase: A5892_10470, A5892_04125, A5892_15520.

Compounds on the reference map, across all species
Pyruvate; Acetyl-CoA; L-Glutamate; 2-Oxoglutarate; Succinate; Succinyl-CoA; Fumarate; Methanol; Butanoyl-CoA; Acetoacetate; Acetone; Succinate semialdehyde; Butanoic acid; Acetoacetyl-CoA; 4-Aminobutanoate; (S)-3-Hydroxy-3-methylglutaryl-CoA; (R)-Malate; Diacetyl; (R)-Acetoin; Crotonoyl-CoA; 4-Hydroxybutanoic acid; (R)-3-Hydroxybutanoate; (S)-3-Hydroxybutanoyl-CoA; Maleic acid; Butanal; (S)-Acetoin; Propan-2-ol; Vinylacetyl-CoA; Glutaconyl-1-CoA; Butanoylphosphate; 2-Hydroxyglutarate; (R,R)-Butane-2,3-diol; (S,S)-Butane-2,3-diol; 2-Hydroxyglutaryl-CoA; (R)-3-Hydroxybutanoyl-CoA; (R)-3-((R)-3-Hydroxybutanoyloxy)butanoate; (S)-2-Acetolactate; 1-Butanol; Poly-beta-hydroxybutyrate; 3-Butynoate; 3-Butyn-1-al; 3-Butyn-1-ol; 4-Hydroxybutyryl-CoA; Methyl acetate; meso-2,3-Butanediol; Propane; Butane

Related pathways
Glycolysis / Gluconeogenesis; Citrate cycle (TCA cycle); Alanine, aspartate and glutamate metabolism; Arginine and proline metabolism; Pyruvate metabolism; Vitamin B6 metabolism
